aerobic respiration I (cytochrome c)

Organism: Tarenaya hassleriana
Source: SpiderflowerCyc enzyme list, placed on PMN pathways by enzyme name (computationally predicted pathway/genome database)

Reaction steps:
1. 5 H+ [in] + NADH [in] + a ubiquinone <=> 4 H+ [out] + NAD+ [in] + a ubiquinol (EC 7.1.1.2; NADH-DEHYDROG-A-RXN; location: inner membrane (sensu Gram-negative Bacteria))
   enzyme: NADH:ubiquinone oxidoreductase (H+-transporting), encoded by LOC104811248, LOC104811905, LOC104812560, LOC104812922, LOC104814534, LOC104815318, LOC104815454, LOC104815483, LOC104816014, LOC104816152, LOC104816408, LOC104816468, LOC104817499, LOC104818400, LOC104819088, LOC104820067, LOC104820396, LOC104820511, LOC104820711, LOC104820881, LOC104821206, LOC104821297, LOC104821841, LOC104822242, LOC104798942, LOC104799172, LOC104799320, LOC104800278, LOC104824108, LOC104800543, LOC104825117, LOC104801256, LOC104825783, LOC104801917, LOC104825981, LOC104802364, LOC104826729, LOC104826756, LOC104804724, LOC104805110, LOC104827217, LOC104805635, LOC104827660, LOC109116496, LOC104807564, LOC104819362, LOC109117182, LOC104810390, LOC109117254, LOC109117265
   enzyme: NADH:ubiquinone oxidoreductase, encoded by LOC104812710, LOC104812953, LOC104814496, LOC104819353, LOC104799565, LOC104800742
2. a ubiquinol + 2 oxidized c-type cytochrome [out] => 2 H+ [out] + a ubiquinone + 2 reduced c-type cytochrome [out] (EC 7.1.1.8; 1.10.2.2-RXN)
   enzyme: ubiquinol-cytochrome C oxidoreductase, encoded by LOC104817949, LOC104821004, LOC104823974, LOC104825301, LOC104825458, LOC104802968, LOC104805337, LOC104805926, LOC104807277, LOC104810541
3. dioxygen [in] + 8 H+ [in] + 4 reduced c-type cytochrome [out] => 4 H+ [out] + 2 H2O [in] + 4 oxidized c-type cytochrome [out] (EC 7.1.1.9; CYTOCHROME-C-OXIDASE-RXN)
   enzyme: cytochrome c oxidase, encoded by LOC104811058, LOC104811438, LOC104811463, LOC104811517, LOC104811557, LOC104811709, LOC104811942, LOC104811956, LOC104812057, LOC104812069, LOC104812091, LOC104812120, LOC104812126, LOC104812361, LOC104812484, LOC104812547, LOC104812551, LOC104812940, LOC104812976, LOC104813568, LOC104813875, LOC104814048, LOC104814213, LOC104814242, LOC104814397, LOC104814567, LOC104814607, LOC104814883, LOC104814886, LOC104815050, LOC104815363, LOC104815527, LOC104815579, LOC104815802, LOC104815925, LOC104815982, LOC104816054, LOC104816097, LOC104816147, LOC104816262, LOC104816383, LOC104816590, LOC104816858, LOC104816882, LOC104816932, LOC104817086, LOC104817304, LOC104817568, LOC104817779, LOC104817881, LOC104817893, LOC104817904, LOC104818040, LOC104818094, LOC104818297, LOC104818309, LOC104818376, LOC104818565, LOC104818568, LOC104818682, LOC104818747, LOC104819201, LOC104819230, LOC104819273, LOC104819470, LOC104819583, LOC104819641, LOC104819786, LOC104819964, LOC104819989, LOC104820234, LOC104820249, LOC104820420, LOC104820421, LOC104820473, LOC104820821, LOC104820886, LOC104821017, LOC104821021, LOC104821120, LOC104821127, LOC104821341, LOC104821376, LOC104821673, LOC104821695, LOC104821712, LOC104821765, LOC104821986, LOC104822113, LOC104822154, LOC104798328, LOC104798401, LOC104798434, LOC104798473, LOC104798507, LOC104822649, LOC104798607, LOC104798620, LOC104798673, LOC104822785, LOC104798826, LOC104798871, LOC104822902, LOC104822968, LOC104799057, LOC104823309, LOC104799425, LOC104823576, LOC104799776, LOC104823713, LOC104823821, LOC104799958, LOC104800027, LOC104823895, LOC104823905, LOC104823906, LOC104800069, LOC104823927, LOC104800141, LOC104800221, LOC104800344, LOC104800446, LOC104800463, LOC104824846, LOC104824859, LOC104824861, LOC104801062, LOC104801108, LOC104825049, LOC104801167, LOC104825187, LOC104825470, LOC104801754, LOC104801784, LOC104801797, LOC104802017, LOC104826021, LOC104826024, LOC104802148, LOC104826123, LOC104826209, LOC104802449, LOC104802492, LOC104826416, LOC104826482, LOC104802683, LOC104826505, LOC104826538, LOC104826542, LOC104826624, LOC104826697, LOC104802995, LOC104803031, LOC104826758, LOC104826774, LOC104826787, LOC104803068, LOC104803147, LOC104803281, LOC104803298, LOC104803711, LOC104803703, LOC104804096, LOC104803574, LOC104804204, LOC104803664, LOC104826964, LOC104804371, LOC104803764, LOC104804405, LOC104803863, LOC104804789, LOC104827144, LOC104804909, LOC104805184, LOC104805292, LOC104805308, LOC104805348, LOC104805474, LOC104805500, LOC104805739, LOC104805759, LOC104805938, LOC104827735, LOC104806170, LOC104806198, LOC104798828, LOC104800082, LOC104806481, LOC104806518, LOC104803034, LOC104806588, LOC109116197, LOC104806725, LOC104806928, LOC104807053, LOC104805630, LOC104805819, LOC104807337, LOC104807380, LOC104807384, LOC104807400, LOC104807175, LOC104807650, LOC104807686, LOC109116476, LOC104809371, LOC104807922, LOC104809608, LOC104813674, LOC104808509, LOC104814478, LOC104808565, LOC104808631, LOC104816972, LOC104808791, LOC109116844, LOC104818759, LOC104809033, LOC104809195, LOC109115981, LOC104809307, LOC104822768, LOC104809624, LOC104809753, LOC104823492, LOC104810226, LOC104825696, LOC104810412, LOC104810502, LOC104810628, LOC104827340, LOC104810735, LOC104827697
4. a ubiquinone + succinate [in] => a ubiquinol + fumarate [in] (EC 1.3.5.1; SUCCINATE-DEHYDROGENASE-UBIQUINONE-RXN; location: inner membrane (sensu Gram-negative Bacteria))
   enzyme: succinate:quinone oxidoreductase, encoded by LOC104815294, LOC104819433, LOC104821444, LOC104805354, LOC104808952, LOC104824570

Genes (306): LOC104811248, LOC104811905, LOC104812560, LOC104812710, LOC104812922, LOC104812953, LOC104814496, LOC104814534, LOC104815318, LOC104815454, LOC104815483, LOC104816014, LOC104816152, LOC104816408, LOC104816468, LOC104817499, LOC104818400, LOC104819088, LOC104819353, LOC104820067, LOC104820396, LOC104820511, LOC104820711, LOC104820881, LOC104821206, LOC104821297, LOC104821841, LOC104822242, LOC104798942, LOC104799172, LOC104799320, LOC104799565, LOC104800278, LOC104824108, LOC104800543, LOC104800742, LOC104825117, LOC104801256, LOC104825783, LOC104801917, LOC104825981, LOC104802364, LOC104826729, LOC104826756, LOC104804724, LOC104805110, LOC104827217, LOC104805635, LOC104827660, LOC109116496, LOC104807564, LOC104819362, LOC109117182, LOC104810390, LOC109117254, LOC109117265, LOC104817949, LOC104821004, LOC104823974, LOC104825301, LOC104825458, LOC104802968, LOC104805337, LOC104805926, LOC104807277, LOC104810541, LOC104811058, LOC104811438, LOC104811463, LOC104811517, LOC104811557, LOC104811709, LOC104811942, LOC104811956, LOC104812057, LOC104812069, LOC104812091, LOC104812120, LOC104812126, LOC104812361, LOC104812484, LOC104812547, LOC104812551, LOC104812940, LOC104812976, LOC104813568, LOC104813875, LOC104814048, LOC104814213, LOC104814242, LOC104814397, LOC104814567, LOC104814607, LOC104814883, LOC104814886, LOC104815050, LOC104815363, LOC104815527, LOC104815579, LOC104815802, LOC104815925, LOC104815982, LOC104816054, LOC104816097, LOC104816147, LOC104816262, LOC104816383, LOC104816590, LOC104816858, LOC104816882, LOC104816932, LOC104817086, LOC104817304, LOC104817568, LOC104817779, LOC104817881, LOC104817893, LOC104817904, LOC104818040, LOC104818094, LOC104818297, LOC104818309, LOC104818376, LOC104818565, LOC104818568, LOC104818682, LOC104818747, LOC104819201, LOC104819230, LOC104819273, LOC104819470, LOC104819583, LOC104819641, LOC104819786, LOC104819964, LOC104819989, LOC104820234, LOC104820249, LOC104820420, LOC104820421, LOC104820473, LOC104820821, LOC104820886, LOC104821017, LOC104821021, LOC104821120, LOC104821127, LOC104821341, LOC104821376, LOC104821673, LOC104821695, LOC104821712, LOC104821765, LOC104821986, LOC104822113, LOC104822154, LOC104798328, LOC104798401, LOC104798434, LOC104798473, LOC104798507, LOC104822649, LOC104798607, LOC104798620, LOC104798673, LOC104822785, LOC104798826, LOC104798871, LOC104822902, LOC104822968, LOC104799057, LOC104823309, LOC104799425, LOC104823576, LOC104799776, LOC104823713, LOC104823821, LOC104799958, LOC104800027, LOC104823895, LOC104823905, LOC104823906, LOC104800069, LOC104823927, LOC104800141, LOC104800221, LOC104800344, LOC104800446, LOC104800463, LOC104824846, LOC104824859, LOC104824861, LOC104801062, LOC104801108, LOC104825049, LOC104801167, LOC104825187, LOC104825470, LOC104801754, LOC104801784, LOC104801797, LOC104802017, LOC104826021, LOC104826024, LOC104802148, LOC104826123, LOC104826209, LOC104802449, LOC104802492, LOC104826416, LOC104826482, LOC104802683, LOC104826505, LOC104826538, LOC104826542, LOC104826624, LOC104826697, LOC104802995, LOC104803031, LOC104826758, LOC104826774, LOC104826787, LOC104803068, LOC104803147, LOC104803281, LOC104803298, LOC104803711, LOC104803703, LOC104804096, LOC104803574, LOC104804204, LOC104803664, LOC104826964, LOC104804371, LOC104803764, LOC104804405, LOC104803863, LOC104804789, LOC104827144, LOC104804909, LOC104805184, LOC104805292, LOC104805308, LOC104805348, LOC104805474, LOC104805500, LOC104805739, LOC104805759, LOC104805938, LOC104827735, LOC104806170, LOC104806198, LOC104798828, LOC104800082, LOC104806481, LOC104806518, LOC104803034, LOC104806588, LOC109116197, LOC104806725, LOC104806928, LOC104807053, LOC104805630, LOC104805819, LOC104807337, LOC104807380, LOC104807384, LOC104807400, LOC104807175, LOC104807650, LOC104807686, LOC109116476, LOC104809371, LOC104807922, LOC104809608, LOC104813674, LOC104808509, LOC104814478, LOC104808565, LOC104808631, LOC104816972, LOC104808791, LOC109116844, LOC104818759, LOC104809033, LOC104809195, LOC109115981, LOC104809307, LOC104822768, LOC104809624, LOC104809753, LOC104823492, LOC104810226, LOC104825696, LOC104810412, LOC104810502, LOC104810628, LOC104827340, LOC104810735, LOC104827697, LOC104815294, LOC104819433, LOC104821444, LOC104805354, LOC104808952, LOC104824570

Identifier: PWY-3781
Pathway class: Aerobic Respiration; Electron Transfer Chains
Evidence in the reference record: computational

Summary (from the reference record of this pathway):
NADH and FADH2 are formed in the glycolytic and TCA cycles. Each of these energy-rich molecules has a pair of electrons with high transfer potential. The free energy liberated during transfer of those electrons can be used for synthesizing ATP. This electron transfer is performed by a series of four large electron carriers complexes also known as complex I-IV (electron transport chain or respiratory chain), present in the inner mitochondrial membrane. These complexes facilitate the passage of electrons from lower to higher redox potentials. Of those complexes, complex I and II are involved in the oxidation of NADH and FADH2. The flow of electrons resulting from this oxidation causes protons to be pumped from the matrix side to the intermembrane space. This flow generates a proton-motive force composed of a pH gradient and a membrane potential. Those protons flow back into the matrix through various routes. Particularly, protons flow back through the ATP-synthesizing complex embedded in the mitochondrial membrane leading to the synthesis of ATP. Aerobic respiration combines the transport of electrons resulting from the oxidation of NADH and FADH2, paralleled with the creation of a proton gradient and accompanying membrane potential, leading to the synthesis of ATP.
